13-LOX and 13-HPL pathway

Organism: Chenopodium quinoa
Source: Plant Reactome R-CQI-1119618; GO: lipoxygenase pathway (GO:0019372)

Inferred computationally, by protein orthology, from the curated rice pathway; names of forms and residue numbers follow that pathway's proteins.

Parent pathway: Secondary metabolism

Steps (the source gives no order):

Step 1. Lipoxygenase
Inputs: LINA + O2
Outputs: 13-HPOD
Location: cytosol
Where:
  LINA = linoleic acid
  13-HPOD = 13(S)-HPODE

Step 2. O2+linolenate->13-HPOT
Inputs: ALA + O2
Outputs: 13-HPOT
Location: cytosol
Catalyst: Linoleate 13S-lipoxygenase., linoleate 13S-lipoxygenase activity (EC 1.13.11.12)
Where:
  ALA = alpha-linolenic acid
  13-HPOT = (9Z,11E,13S,15Z)-13-hydroperoxyoctadeca-9,11,15-trienoic acid
  Linoleate 13S-lipoxygenase. = any of Homologues of lipoxygenase protein (LOC_OS03G08220.1), Homologues of lipoxygenase (LOC_OS02G10120.1)
  Homologues of lipoxygenase protein (LOC_OS03G08220.1) = any of AUR62014824, LOC110684391, LOC110688078
  Homologues of lipoxygenase (LOC_OS02G10120.1) = any of LOC110736161, LOC110718526, LOC110728314, LOC110737176, LOC110736162, LOC110736163
Follows, from another pathway: a phosphatidylcholine+H2O->a 1-acyl-2-lyso-glycerophosphocholine+linolenate (in Jasmonic acid biosynthesis)

Participating genes (9): AUR62014824, LOC110684391, LOC110688078, LOC110718526, LOC110728314, LOC110736161, LOC110736162, LOC110736163, LOC110737176